Lipoprotein biosynthesis (signal peptide cleavage) in Morganella morganii subsp. morganii KT

Class: Protein modification. Proteins placed by automatic annotation (unreviewed entries).

Other members. Genes: lspA (MU9_852, J7U609)
